Pathway: Prion disease - Sciurus carolinensis (gray squirrel)
KEGG pathway ncar05020
Organism: Sciurus carolinensis (gray squirrel) (Eukaryotes > Animals > Mammals > Rodents)
The steps and any description are KEGG's general ones. This genome's genes are matched to them by orthology.
Class: Human Diseases > Neurodegenerative disease

[Interactions and regulation (reference wiring, genes placed by orthology)]
Prnp changes state to Prnp.
Prnp binds Ncam1/Ncam2 and Lamc1.
Prnp activates Stip1 and Fyn.
Prnp indirectly activates Sod1.
Prnp indirectly inhibits Bax.
Stip1 activates 3',5'-Cyclic AMP.
3',5'-Cyclic AMP activates Prkaca/Prkacb.
Prnp binds Hspa5.
Calcium cation activates Ppp3cc group (Ppp3cc, Ppp3cb, Ppp3ca, Ppp3r1, Ppp3r2).
Ppp3cc group activates Bad by dephosphorylation.
Prnp inhibits Hspa5.
Prnp indirectly activates Ryr1/Ryr2/Ryr3 and Itpr1/Itpr2/Itpr3.
Hspa5 inhibits Eif2ak3.
Eif2ak3 activates Eif2s1.
Eif2s1 activates Atf4.
Atf4 induces expression of Ddit3.
Prnp inhibits Cacna1b group (Cacna1b, Cacna1c, Cacna1d, Cacna1f, Cacna1s).
Prnp inhibits the complex of Psma6 group (Psma6, Psma2, Psma4, Psma8, Psma7, Psma5, Psma1, Psma3, Psmb6, Psmb7, Psmb3, Psmb2, Psmb5, Psmb1, Psmb4, 124988985 [PSMA7], 124986978 [PSMA3], 124991378 [PSMB2]) + Psmc2 group (Psmc2, Psmc1, Psmc4, Psmc6, Psmc3, Psmc5, Psmd2, Psmd1, Psmd3, Psmd9, Psmd12, Psmd11, Psmd6, Psmd7, Psmd13, Psmd4, Psmd14, Psmd8, Adrm1, Sem1, 124975937 [PSMC2], 124994866 [PSMC3], 124960430 [PSMD12], 124973164 [PSMD4], 124975004 [PSMD4], 124964751 [PSMD8], 124973604 [RPN13]).
Apaf1 activates Casp9.
Casp9 activates Casp3/124972492 [CASP3].
124961943 [CYC] group (124961943 [CYC], 124962143 [CYC], 124962144 [CYC], 124962145 [CYC], 124962146 [CYC], 124965714 [CYC], 124970186 [CYC], 124979232 [CYC], 124980035 [CYC], 124991556 [CYC], 124991711 [CYC], 124994683 [CYC]) activates Casp9.
Prnp changes state to Prnp.
Prnp changes state to Prnp.
Prnp indirectly activates Notch1.
Prnp activates Cav1/Cav2/Cav3.
Cav1/Cav2/Cav3 activates Fyn.
Fyn activates Pik3cd group (Pik3cd, Pik3cb, Pik3ca, Pik3r2, Pik3r1).
Pik3cd group activates Prkcd.
Prkcd activates the complex of Cybb + 124967250 [CYBA] + Ncf1 + Ncf2 + Rac1/Rac2/124971456 [RAC1] + Ncf4.
The complex of Cybb + 124967250 [CYBA] + Ncf1 + Ncf2 + Rac1/Rac2/124971456 [RAC1] + Ncf4 activates Mapk3/Mapk1.
The complex of Cybb + 124967250 [CYBA] + Ncf1 + Ncf2 + Rac1/Rac2/124971456 [RAC1] + Ncf4 activates Hydrogen peroxide/Superoxide.
Mapk3/Mapk1 activates Creb1 group (Creb1, Atf2, Atf4, Creb3l1, Creb3, Creb3l3, Creb3l4, Creb3l2, Creb5, Atf6b).
Creb1 group induces expression of Egr1.
Egr1 induces expression of Ccl5.
Prnp activates Gsk3b and Csnk2a2/Csnk2a1/Csnk2b.
Csnk2a2/Csnk2a1/Csnk2b inhibits Kif5b group (Kif5b, Kif5c, Kif5a, Klc2, Klc3, Klc1, Klc4) by phosphorylation.
Gsk3b inhibits Kif5b group by phosphorylation.

[Genes]
Sdha (124986669): succinate dehydrogenase [ubiquinone] flavoprotein subunit, mitochondrial [K00234; EC 1.3.5.1]
Sdhb (124994572): succinate dehydrogenase [ubiquinone] iron-sulfur subunit, mitochondrial [K00235; EC 1.3.5.1]
Sdhc (124961406): succinate dehydrogenase (ubiquinone) cytochrome b560 subunit [K00236]
Sdhd (124958779): succinate dehydrogenase (ubiquinone) membrane anchor subunit [K00237]
124967159: cytochrome b-c1 complex subunit Rieske, mitochondrial [K00411; EC 7.1.1.8]
124976441: ubiquinol-cytochrome c reductase cytochrome c1 subunit [K00413]
124993792: cytochrome b-c1 complex subunit 1, mitochondrial isoform X1 [K00414]
124969833: cytochrome b-c1 complex subunit 2, mitochondrial [K00415]
124985946: cytochrome b-c1 complex subunit 2, mitochondrial-like [K00415]
124976494: ubiquinol-cytochrome c reductase subunit 6 [K00416]
124960250: ubiquinol-cytochrome c reductase subunit 7 [K00417]
124963228: ubiquinol-cytochrome c reductase subunit 7 [K00417]
124986976: ubiquinol-cytochrome c reductase subunit 8 [K00418]
124991001: ubiquinol-cytochrome c reductase subunit 9 [K00419]
124969484: ubiquinol-cytochrome c reductase subunit 10 [K00420]
Pik3cd (124963509): phosphatidylinositol 4,5-bisphosphate 3-kinase catalytic subunit delta isoform isoform X1 [K00922; EC 2.7.1.153]
Pik3cb (124993166): phosphatidylinositol 4,5-bisphosphate 3-kinase catalytic subunit beta isoform [K00922; EC 2.7.1.153]
Pik3ca (124993330): phosphatidylinositol 4,5-bisphosphate 3-kinase catalytic subunit alpha isoform [K00922; EC 2.7.1.153]
Apaf1 (124982341): apoptotic protease-activating factor [K02084]
Atp5pb (124984257): F-type H+-transporting ATPase subunit b [K02127]
124961875: F-type H+-transporting ATPase subunit c [K02128]
Atp5mc3 (124979929): F-type H+-transporting ATPase subunit c [K02128]
Atp5mc1 (124980241): F-type H+-transporting ATPase subunit c [K02128]
Atp5mc2 (124983026): F-type H+-transporting ATPase subunit c [K02128]
124994886: F-type H+-transporting ATPase subunit c [K02128]
Atp5pf (124992905): F-type H+-transporting ATPase subunit 6 [K02131]
Atp5f1a (124965845): F-type H+-transporting ATPase subunit alpha [K02132]
124988623: F-type H+-transporting ATPase subunit alpha [K02132]
Atp5f1b (124983743): ATP synthase subunit beta, mitochondrial [K02133; EC 7.1.2.2]
Atp5f1d (124968690): F-type H+-transporting ATPase subunit delta [K02134]
Atp5f1e (124978256): F-type H+-transporting ATPase subunit epsilon [K02135]
Atp5f1c (124961688): F-type H+-transporting ATPase subunit gamma [K02136]
Atp5po (124993299): F-type H+-transporting ATPase subunit O [K02137]
124958764: F-type H+-transporting ATPase subunit d [K02138]
Atp5pd (124980569): F-type H+-transporting ATPase subunit d [K02138]
Bad (124958534): Bcl-2-antagonist of cell death [K02158]
Bax (124966672): apoptosis regulator BAX [K02159]
124972492: LOW QUALITY PROTEIN: caspase-3-like [K02187; EC 3.4.22.56]
Casp3 (124983898): caspase-3 isoform X1 [K02187; EC 3.4.22.56]
124967440: cytochrome c oxidase subunit 4 [K02263]
124977244: cytochrome c oxidase subunit 4 [K02263]
124959708: cytochrome c oxidase subunit 5a [K02264]
124977063: cytochrome c oxidase subunit 5a [K02264]
124963339: cytochrome c oxidase subunit 5b [K02265]
124970560: cytochrome c oxidase subunit 6a [K02266]
124991034: cytochrome c oxidase subunit 6a [K02266]
124966431: cytochrome c oxidase subunit 6b [K02267]
124966941: cytochrome c oxidase subunit 6b [K02267]
124979836: cytochrome c oxidase subunit 6b [K02267]
124961590: cytochrome c oxidase subunit 6c [K02268]
124979038: cytochrome c oxidase subunit 6c [K02268]
124984069: cytochrome c oxidase subunit 6c [K02268]
Cox7a2l (124963329): cytochrome c oxidase subunit 7a [K02270]
124966433: cytochrome c oxidase subunit 7a [K02270]
124988296: cytochrome c oxidase subunit 7a [K02270]
124972073: cytochrome c oxidase subunit 7b [K02271]
124978951: cytochrome c oxidase subunit 7b [K02271]
124994104: cytochrome c oxidase subunit 7b [K02271]
124980275: cytochrome c oxidase subunit 7c [K02272]
124980291: cytochrome c oxidase subunit 7c [K02272]
124986386: cytochrome c oxidase subunit 7c [K02272]
124986478: cytochrome c oxidase subunit 7c [K02272]
124987029: cytochrome c oxidase subunit 7c [K02272]
124959872: cytochrome c oxidase subunit 8 [K02273]
Notch1 (124964328): Notch 1 [K02599]
Pik3r2 (124968815): phosphatidylinositol 3-kinase regulatory subunit beta [K02649]
Pik3r1 (124986648): phosphatidylinositol 3-kinase regulatory subunit alpha isoform X1 [K02649]
Psma1 (124960605): proteasome subunit alpha type-1 [K02725; EC 3.4.25.1]
Psma2 (124991689): proteasome subunit alpha type-2 [K02726; EC 3.4.25.1]
Psma3 (124977179): proteasome subunit alpha type-3 [K02727; EC 3.4.25.1]
124986978: LOW QUALITY PROTEIN: proteasome subunit alpha type-3-like [K02727; EC 3.4.25.1]
Psma4 (124978206): proteasome subunit alpha type-4 [K02728; EC 3.4.25.1]
Psma5 (124964531): proteasome subunit alpha type-5 isoform X1 [K02729; EC 3.4.25.1]
Psma6 (124971341): proteasome subunit alpha type-6 [K02730; EC 3.4.25.1]
Psma8 (124965646): proteasome subunit alpha type-7-like [K02731; EC 3.4.25.1]
Psma7 (124976222): proteasome subunit alpha type-7 isoform X1 [K02731; EC 3.4.25.1]
124988985: proteasome subunit alpha type-7-like [K02731; EC 3.4.25.1]
Psmb1 (124989624): proteasome subunit beta type-1 [K02732; EC 3.4.25.1]
Psmb2 (124962291): proteasome subunit beta type-2 [K02734; EC 3.4.25.1]
124991378: LOW QUALITY PROTEIN: proteasome subunit beta type-2-like [K02734; EC 3.4.25.1]
Psmb3 (124981343): proteasome subunit beta type-3 [K02735; EC 3.4.25.1]
Psmb4 (124959256): proteasome subunit beta type-4 [K02736; EC 3.4.25.1]
Psmb5 (124978282): proteasome subunit beta type-5 [K02737; EC 3.4.25.1]
Psmb6 (124980525): proteasome subunit beta type-6 [K02738; EC 3.4.25.1]
Psmb7 (124964184): proteasome subunit beta type-7 [K02739; EC 3.4.25.1]
Psmd2 (124992732): 26S proteasome regulatory subunit N1 [K03028]
124973164: 26S proteasome regulatory subunit N10 [K03029]
124975004: 26S proteasome regulatory subunit N10 [K03029]
Psmd4 (124982161): 26S proteasome regulatory subunit N10 [K03029]
Psmd14 (124980521): 26S proteasome non-ATPase regulatory subunit 14 [K03030]
124964751: 26S proteasome regulatory subunit N12 [K03031]
Psmd8 (124966972): 26S proteasome regulatory subunit N12 [K03031]
Psmd1 (124979673): 26S proteasome regulatory subunit N2 [K03032]
Psmd3 (124980991): 26S proteasome regulatory subunit N3 [K03033]
124960430: 26S proteasome regulatory subunit N5 [K03035]
Psmd12 (124980492): 26S proteasome regulatory subunit N5 [K03035]
Psmd11 (124981390): 26S proteasome regulatory subunit N6 [K03036]
Psmd6 (124968854): 26S proteasome regulatory subunit N7 [K03037]
Psmd7 (124967565): 26S proteasome regulatory subunit N8 [K03038]
Psmd13 (124958474): 26S proteasome regulatory subunit N9 [K03039]
124975937: 26S proteasome regulatory subunit T1 [K03061]
Psmc2 (124991795): 26S proteasome regulatory subunit T1 [K03061]
Psmc1 (124977836): 26S proteasome regulatory subunit T2 [K03062]
Psmc4 (124966865): 26S proteasome regulatory subunit T3 [K03063]
Psmc6 (124977927): 26S proteasome regulatory subunit T4 [K03064]
124994866: 26S proteasome regulatory subunit T5 [K03065]
Psmc3 (124995331): 26S proteasome regulatory subunit T5 [K03065]
Psmc5 (124979791): 26S proteasome regulatory subunit T6 [K03066]
Gsk3b (124992642): LOW QUALITY PROTEIN: glycogen synthase kinase-3 beta-like [K03083; EC 2.7.11.26]
Csnk2a2 (124966476): LOW QUALITY PROTEIN: casein kinase II subunit alpha'-like [K03097; EC 2.7.11.1]
Csnk2a1 (124976114): LOW QUALITY PROTEIN: casein kinase II subunit alpha-like [K03097; EC 2.7.11.1]
Csnk2b (124989016): casein kinase II subunit beta [K03115]
Tnf (124988890): tumor necrosis factor superfamily, member 2 [K03156]
Eif2s1 (124976810): translation initiation factor 2 subunit 1 [K03237]
Hspa8 (124959781): LOW QUALITY PROTEIN: heat shock cognate 71 kDa protein-like [K03283]
124988136: heat shock 70 kDa protein 1-like isoform X1 [K03283]
124988137: heat shock 70 kDa protein 1 [K03283]
124988335: heat shock 70 kDa protein 1 [K03283]
124988964: heat shock cognate 71 kDa protein [K03283]
Hspa6 (124993125): heat shock 70 kDa protein 6 [K03283]
124993503: heat shock cognate 71 kDa protein-like [K03283]
Ndufs1 (124979719): NADH-ubiquinone oxidoreductase 75 kDa subunit, mitochondrial [K03934; EC 7.1.1.2]
Ndufs2 (124994753): NADH dehydrogenase [ubiquinone] iron-sulfur protein 2, mitochondrial [K03935; EC 7.1.1.2]
Ndufs3 (124958469): NADH dehydrogenase [ubiquinone] iron-sulfur protein 3, mitochondrial [K03936; EC 7.1.1.2]
Ndufs4 (124987567): NADH dehydrogenase (ubiquinone) Fe-S protein 4 [K03937]
Ndufs5 (124992960): NADH dehydrogenase (ubiquinone) Fe-S protein 5 [K03938]
Ndufs6 (124987606): NADH dehydrogenase (ubiquinone) Fe-S protein 6 [K03939]
Ndufs7 (124968482): NADH dehydrogenase [ubiquinone] iron-sulfur protein 7, mitochondrial [K03940; EC 7.1.1.2]
Ndufs8 (124958631): NADH dehydrogenase [ubiquinone] iron-sulfur protein 8, mitochondrial isoform X1 [K03941; EC 7.1.1.2]
Ndufv1 (124960411): NADH dehydrogenase [ubiquinone] flavoprotein 1, mitochondrial [K03942; EC 7.1.1.2]
Ndufv2 (124965286): NADH dehydrogenase [ubiquinone] flavoprotein 2, mitochondrial [K03943; EC 7.1.1.2]
Ndufv3 (124993284): NADH dehydrogenase (ubiquinone) flavoprotein 3 [K03944]
124962734: NADH dehydrogenase (ubiquinone) 1 alpha subcomplex subunit 1 [K03945]
Ndufa1 (124971899): NADH dehydrogenase (ubiquinone) 1 alpha subcomplex subunit 1 [K03945]
124980697: NADH dehydrogenase (ubiquinone) 1 alpha subcomplex subunit 1 [K03945]
Ndufa2 (124986769): NADH dehydrogenase (ubiquinone) 1 alpha subcomplex subunit 2 [K03946]
Ndufa3 (124967150): NADH dehydrogenase (ubiquinone) 1 alpha subcomplex subunit 3 [K03947]
124958341: NADH dehydrogenase (ubiquinone) 1 alpha subcomplex subunit 4 [K03948]
124966837: NADH dehydrogenase (ubiquinone) 1 alpha subcomplex subunit 4 [K03948]
124972400: NADH dehydrogenase (ubiquinone) 1 alpha subcomplex subunit 4 [K03948]
Coxfa4l2 (124983813): NADH dehydrogenase (ubiquinone) 1 alpha subcomplex subunit 4 [K03948]
124989721: NADH dehydrogenase (ubiquinone) 1 alpha subcomplex subunit 4 [K03948]
Coxfa4 (124991046): NADH dehydrogenase (ubiquinone) 1 alpha subcomplex subunit 4 [K03948]
Ndufa5 (124991763): NADH dehydrogenase (ubiquinone) 1 alpha subcomplex subunit 5 [K03949]
124993505: NADH dehydrogenase (ubiquinone) 1 alpha subcomplex subunit 5 [K03949]
Ndufa6 (124982312): NADH dehydrogenase (ubiquinone) 1 alpha subcomplex subunit 6 [K03950]
Ndufa7 (124968718): NADH dehydrogenase (ubiquinone) 1 alpha subcomplex subunit 7 [K03951]
Ndufa8 (124964968): NADH dehydrogenase (ubiquinone) 1 alpha subcomplex subunit 8 [K03952]
124985829: NADH dehydrogenase (ubiquinone) 1 alpha subcomplex subunit 8 [K03952]
Ndufa9 (124983572): NADH dehydrogenase (ubiquinone) 1 alpha subcomplex subunit 9 [K03953]
Ndufa10 (124979118): NADH dehydrogenase (ubiquinone) 1 alpha subcomplex subunit 10 [K03954]
Ndufab1 (124970777): NADH dehydrogenase (ubiquinone) 1 alpha/beta subcomplex 1, acyl-carrier protein [K03955]
124972499: NADH dehydrogenase (ubiquinone) 1 alpha/beta subcomplex 1, acyl-carrier protein [K03955]
124986398: NADH dehydrogenase (ubiquinone) 1 alpha/beta subcomplex 1, acyl-carrier protein [K03955]
Ndufa11 (124968683): NADH dehydrogenase (ubiquinone) 1 alpha subcomplex subunit 11 [K03956]
Ndufb1 (124977589): NADH dehydrogenase (ubiquinone) 1 beta subcomplex subunit 1 [K03957]
Ndufb2 (124990972): NADH dehydrogenase (ubiquinone) 1 beta subcomplex subunit 2 [K03958]
Ndufb3 (124980197): NADH dehydrogenase (ubiquinone) 1 beta subcomplex subunit 3 [K03959]
Ndufb4 (124992578): NADH dehydrogenase (ubiquinone) 1 beta subcomplex subunit 4 [K03960]
124982958: NADH dehydrogenase (ubiquinone) 1 beta subcomplex subunit 5 [K03961]
124983344: NADH dehydrogenase (ubiquinone) 1 beta subcomplex subunit 5 [K03961]
124987541: NADH dehydrogenase (ubiquinone) 1 beta subcomplex subunit 5 [K03961]
Ndufb5 (124992876): NADH dehydrogenase (ubiquinone) 1 beta subcomplex subunit 5 [K03961]
Ndufb6 (124964468): NADH dehydrogenase (ubiquinone) 1 beta subcomplex subunit 6 [K03962]
Ndufb7 (124968580): NADH dehydrogenase (ubiquinone) 1 beta subcomplex subunit 7 [K03963]
Ndufb8 (124984628): NADH dehydrogenase (ubiquinone) 1 beta subcomplex subunit 8 [K03964]
Ndufb9 (124962972): NADH dehydrogenase (ubiquinone) 1 beta subcomplex subunit 9 [K03965]
Ndufb10 (124970425): NADH dehydrogenase (ubiquinone) 1 beta subcomplex subunit 10 [K03966]
124981096: NADH dehydrogenase (ubiquinone) 1 subunit C1 [K03967]
Ndufc1 (124994343): NADH dehydrogenase (ubiquinone) 1 subunit C1 [K03967]
Ndufc2 (124960623): NADH dehydrogenase (ubiquinone) 1 subunit C2 [K03968]
C1qa (124992781): complement C1q subcomponent subunit A-like [K03986]
C1qb (124981820): complement C1q subcomponent subunit B-like isoform X1 [K03987]
C1qc (124991547): complement C1q subcomponent subunit C-like [K03988]
124964350: complement C5 isoform X1 [K03994]
C6 (124987052): complement component 6 [K03995]
C7 (124987380): complement component 7 [K03996]
C8a (124966713): complement component 8 subunit alpha [K03997]
C8b (124963658): complement component 8 subunit beta [K03998]
C8g (124964721): complement component 8 subunit gamma [K03999]
C9 (124986334): complement component 9 [K04000]
Prkaca (124969119): cAMP-dependent protein kinase catalytic subunit alpha isoform X1 [K04345; EC 2.7.11.11]
Prkacb (124985819): cAMP-dependent protein kinase catalytic subunit beta isoform X1 [K04345; EC 2.7.11.11]
Ppp3cc (124982403): serine/threonine-protein phosphatase 2B catalytic subunit gamma isoform isoform X1 [K04348; EC 3.1.3.16]
Ppp3cb (124984768): serine/threonine-protein phosphatase 2B catalytic subunit beta isoform isoform X1 [K04348; EC 3.1.3.16]
Ppp3ca (124994051): serine/threonine-protein phosphatase 2B catalytic subunit alpha isoform isoform X1 [K04348; EC 3.1.3.16]
Mapk3 (124970294): mitogen-activated protein kinase 3 [K04371; EC 2.7.11.24]
Mapk1 (124990635): LOW QUALITY PROTEIN: mitogen-activated protein kinase 1-like [K04371; EC 2.7.11.24]
Atf4 (124984025): cyclic AMP-dependent transcription factor ATF-4 [K04374]
Il1a (124963656): interleukin 1 alpha [K04383]
Rac1 (124970154): ras-related C3 botulinum toxin substrate 1 isoform X1 [K04392]
124971456: ras-related C3 botulinum toxin substrate 1-like [K04392]
Casp9 (124966493): caspase-9-like [K04399; EC 3.4.22.62]
Mapk8 (124984745): mitogen-activated protein kinase 8 isoform X1 [K04440; EC 2.7.11.24]
Mapk9 (124986765): mitogen-activated protein kinase 9 isoform X1 [K04440; EC 2.7.11.24]
Mapk10 (124994121): mitogen-activated protein kinase 10 isoform X1 [K04440; EC 2.7.11.24]
124978202: mitogen-activated protein kinase 14-like isoform X1 [K04441; EC 2.7.11.24]
Mapk12 (124982485): mitogen-activated protein kinase 12 isoform X1 [K04441; EC 2.7.11.24]
Mapk11 (124982486): LOW QUALITY PROTEIN: mitogen-activated protein kinase 11-like [K04441; EC 2.7.11.24]
Mapk14 (124988515): mitogen-activated protein kinase 14 isoform X1 [K04441; EC 2.7.11.24]
Mapk13 (124989076): mitogen-activated protein kinase 13 [K04441; EC 2.7.11.24]
Atf2 (124979831): cyclic AMP-dependent transcription factor ATF-2 [K04450]
Ddit3 (124983170): DNA damage-inducible transcript 3 [K04452]
Sod1 (124992482): superoxide dismutase [Cu-Zn] [K04565; EC 1.15.1.1]
Cacna1b (124964767): voltage-dependent calcium channel N type alpha-1B [K04849]
Cacna1c (124982084): voltage-dependent calcium channel L type alpha-1C [K04850]
Cacna1d (124968359): voltage-dependent calcium channel L type alpha-1D [K04851]
Cacna1f (124971751): voltage-dependent calcium channel L type alpha-1F [K04853]
Cacna1s (124961645): voltage-dependent calcium channel L type alpha-1S [K04857]
Itpr1 (124970932): inositol 1,4,5-trisphosphate receptor type 1 isoform X1 [K04958]
Itpr2 (124983533): inositol 1,4,5-triphosphate receptor type 2 [K04959]
Itpr3 (124988553): inositol 1,4,5-trisphosphate receptor type 3 [K04960]
Ryr1 (124966810): ryanodine receptor 1 isoform X1 [K04961]
Ryr2 (124961919): ryanodine receptor 2 [K04962]
Ryr3 (124976404): ryanodine receptor 3 [K04963]
Grin1 (124964369): glutamate receptor ionotropic, NMDA 1 [K05208]
Grin2a (124970656): glutamate receptor ionotropic, NMDA 2A [K05209]
Grin2b (124983215): glutamate receptor ionotropic, NMDA 2B [K05210]
Grin2c (124979849): glutamate receptor ionotropic, NMDA 2C [K05211]
Grin2d (124966828): glutamate receptor ionotropic, NMDA 2D [K05212]
Grin3a (124963937): glutamate receptor ionotropic, NMDA 3A [K05213]
Grin3b (124968675): glutamate receptor ionotropic, NMDA 3B [K05214]
Il6 (124990183): interleukin 6 [K05405]
Prnp (124977490): major prion protein [K05634]
Lamc1 (124961577): laminin, gamma 1 [K05635]
Fyn (124988460): tyrosine-protein kinase Fyn isoform X1 [K05703; EC 2.7.10.2]
Vdac1 (124986880): voltage-dependent anion channel protein 1 [K05862]
Slc25a6 (124972172): solute carrier family 25 (mitochondrial adenine nucleotide translocator), member 4/5/6/31 [K05863]
Slc25a5 (124972520): solute carrier family 25 (mitochondrial adenine nucleotide translocator), member 4/5/6/31 [K05863]
Slc25a4 (124983822): solute carrier family 25 (mitochondrial adenine nucleotide translocator), member 4/5/6/31 [K05863]
Slc25a31 (124994584): solute carrier family 25 (mitochondrial adenine nucleotide translocator), member 4/5/6/31 [K05863]
Creb1 (124979032): cyclic AMP-responsive element-binding protein 1 [K05870]
Prkcd (124968791): protein kinase C delta type isoform X1 [K06068; EC 2.7.11.13]
Ppp3r1 (124963548): calcineurin subunit B type 1 [K06268]
Ppp3r2 (124963939): calcineurin subunit B type 2 [K06268]
Cav1 (124990332): caveolin-1 isoform X1 [K06278]
Ncam1 (124958204): neural cell adhesion molecule 1 isoform X1 [K06491]
Ncam2 (124993494): neural cell adhesion molecule 2 isoform X1 [K06491]
124973604: 26S proteasome regulatory subunit N13 [K06691]
Adrm1 (124976847): 26S proteasome regulatory subunit N13 [K06691]
Psmd9 (124991897): 26S proteasome regulatory subunit N4 [K06693]
124961678: tubulin alpha-8 chain isoform X1 [K07374]
Tubal3 (124961964): tubulin alpha chain-like 3 [K07374]
124978858: tubulin alpha-1D chain [K07374]
Tuba4a (124978859): tubulin alpha-4A chain [K07374]
124982222: tubulin alpha-1B chain isoform X1 [K07374]
Tuba1a (124982223): tubulin alpha-1A chain [K07374]
Tuba8 (124982391): tubulin alpha-8 chain [K07374]
124990413: tubulin alpha-3 chain-like isoform X1 [K07374]
124990575: tubulin alpha-3 chain [K07374]
124990878: tubulin alpha-3 chain [K07374]
124992512: tubulin alpha-1A chain-like [K07374]
Tubb4b (124964452): tubulin beta-4B chain [K07375]
Tubb6 (124965280): tubulin beta-5 chain [K07375]
Tubb3 (124966012): tubulin beta-3 chain [K07375]
Tubb4a (124968782): tubulin beta-4A chain [K07375]
Tubb1 (124978255): tubulin beta-1 chain [K07375]
124986665: tubulin beta chain-like [K07375]
Tubb (124988071): tubulin beta chain [K07375]
124988155: tubulin beta-2A chain [K07375]
124989446: tubulin beta-2A chain-like [K07375]
124989671: tubulin beta-2B chain [K07375]
124990586: tubulin beta chain-like [K07375]
Rac2 (124982630): Ras-related C3 botulinum toxin substrate 2 [K07860]
124967250: cytochrome b-245 light chain [K08009]
Ncf2 (124962411): neutrophil cytosol factor 2 [K08010]
Ncf1 (124970474): neutrophil cytosol factor 1 [K08011]
Ncf4 (124983815): neutrophil cytosol factor 4 isoform X1 [K08012]
124961943: cytochrome c [K08738]
124962143: cytochrome c [K08738]
124962144: cytochrome c [K08738]
124962145: cytochrome c [K08738]
124962146: cytochrome c [K08738]
124965714: cytochrome c [K08738]
124970186: cytochrome c [K08738]
124979232: cytochrome c [K08738]
124980035: cytochrome c [K08738]
124991556: cytochrome c [K08738]
124991711: cytochrome c [K08738]
124994683: cytochrome c [K08738]
Eif2ak3 (124975124): eukaryotic translation initiation factor 2-alpha kinase 3-like isoform X1 [K08860; EC 2.7.11.1]
Creb5 (124991182): cyclic AMP-responsive element-binding protein 5 [K09047]
Creb3l1 (124958938): cyclic AMP-responsive element-binding protein 3 [K09048]
Creb3 (124964377): cyclic AMP-responsive element-binding protein 3 [K09048]
Creb3l3 (124969564): cyclic AMP-responsive element-binding protein 3 [K09048]
Creb3l4 (124984689): cyclic AMP-responsive element-binding protein 3 [K09048]
Creb3l2 (124991113): cyclic AMP-responsive element-binding protein 3 [K09048]
Atf6b (124988573): cyclic AMP-dependent transcription factor ATF-6 beta [K09049]
Egr1 (124987498): early growth response protein 1 [K09203]
Hspa5 (124964798): endoplasmic reticulum chaperone BiP [K09490; EC 5.6.1.10]
Stip1 (124960402): LOW QUALITY PROTEIN: stress-induced-phosphoprotein 1-like [K09553]
Ppif (124984875): peptidyl-prolyl cis-trans isomerase F, mitochondrial [K09565; EC 5.2.1.8]
Kif5b (124961723): kinesin-1 heavy chain [K10396; EC 5.6.1.3]
Kif5c (124979764): kinesin heavy chain [K10396; EC 5.6.1.3]
Kif5a (124982292): LOW QUALITY PROTEIN: kinesin heavy chain-like [K10396; EC 5.6.1.3]
Klc2 (124958444): kinesin light chain [K10407]
Klc3 (124966675): kinesin light chain [K10407]
Klc1 (124976841): kinesin light chain [K10407]
Klc4 (124988614): kinesin light chain [K10407]
Sem1 (124983588): 26S proteasome complex subunit SEM1 [K10881]
Ndufb11 (124971919): NADH dehydrogenase (ubiquinone) 1 beta subcomplex subunit 11 [K11351]
Ndufa12 (124983083): NADH dehydrogenase (ubiquinone) 1 alpha subcomplex subunit 12 [K11352]
Ndufa13 (124967816): NADH dehydrogenase (ubiquinone) 1 alpha subcomplex subunit 13 [K11353]
Ccl5 (124980286): C-C motif chemokine 5 [K12499]
Cav2 (124990334): caveolin-2 [K12958]
Cav3 (124971103): caveolin-3 [K12959]
Vdac2 (124984706): voltage-dependent anion channel protein 2 [K15040]
Vdac3 (124983451): voltage-dependent anion channel protein 3 [K15041]
Mcu (124985196): calcium uniporter protein, mitochondrial [K20858]
Cybb (124972580): cytochrome b-245 heavy chain [K21421; EC 1.-.-.-]
